Respiratory complex I (mitochondrial) in Arabidopsis thaliana

Organism: Arabidopsis thaliana. PlantSEED functional roles with their genes and reactions.

NADH dehydrogenase [ubiquinone] (EC 1.6.5.3) mitochondrial-encoded chain 1, ND1 [mitochondria to mitochondria immem]
  genes: ATMG01275, ATMG01120, ATMG00516
  NADH [inside] + 5 H+ [inside] + Ubiquinone-8 [inside] => NAD [inside] + 4 H+ [outside] + Ubiquinol-8 [inside]
NADH dehydrogenase [ubiquinone] (EC 1.6.5.3) mitochondrial-encoded chain 2, ND2 [mitochondria to mitochondria immem]
  genes: ATMG00285, ATMG01320
  NADH [inside] + 5 H+ [inside] + Ubiquinone-8 [inside] => NAD [inside] + 4 H+ [outside] + Ubiquinol-8 [inside]
NADH dehydrogenase [ubiquinone] (EC 1.6.5.3) mitochondrial-encoded chain 3, ND3 [mitochondria to mitochondria immem]
  genes: AT2G07751, ATMG00990
  NADH [inside] + 5 H+ [inside] + Ubiquinone-8 [inside] => NAD [inside] + 4 H+ [outside] + Ubiquinol-8 [inside]
NADH dehydrogenase [ubiquinone] (EC 1.6.5.3) mitochondrial-encoded chain 4, ND4 [mitochondria to mitochondria immem]
  genes: nad4 (ATMG00580)
  NADH [inside] + 5 H+ [inside] + Ubiquinone-8 [inside] => NAD [inside] + 4 H+ [outside] + Ubiquinol-8 [inside]
NADH dehydrogenase [ubiquinone] (EC 1.6.5.3) mitochondrial-encoded chain 4L, ND4L [mitochondria to mitochondria immem]
  genes: nad4L (ATMG00650)
  NADH [inside] + 5 H+ [inside] + Ubiquinone-8 [inside] => NAD [inside] + 4 H+ [outside] + Ubiquinol-8 [inside]
NADH dehydrogenase [ubiquinone] (EC 1.6.5.3) mitochondrial-encoded chain 5, ND5 [mitochondria to mitochondria immem]
  genes: ATMG00060, ATMG00665, ATMG00513
  NADH [inside] + 5 H+ [inside] + Ubiquinone-8 [inside] => NAD [inside] + 4 H+ [outside] + Ubiquinol-8 [inside]
NADH dehydrogenase [ubiquinone] 1 alpha subcomplex subunit 1 [mitochondria to mitochondria immem]
  genes: AT3G08610
  NADH [inside] + 5 H+ [inside] + Ubiquinone-8 [inside] => NAD [inside] + 4 H+ [outside] + Ubiquinol-8 [inside]
NADH dehydrogenase [ubiquinone] 1 alpha subcomplex subunit 12 [mitochondria to mitochondria immem]
  genes: AT3G03100
  NADH [inside] + 5 H+ [inside] + Ubiquinone-8 [inside] => NAD [inside] + 4 H+ [outside] + Ubiquinol-8 [inside]
NADH dehydrogenase [ubiquinone] 1 alpha subcomplex subunit 13 [mitochondria to mitochondria immem]
  genes: AT2G33220, MEE4 (AT1G04630)
  NADH [inside] + 5 H+ [inside] + Ubiquinone-8 [inside] => NAD [inside] + 4 H+ [outside] + Ubiquinol-8 [inside]
NADH dehydrogenase [ubiquinone] 1 alpha subcomplex subunit 2 [mitochondria to mitochondria immem]
  genes: AT5G47890
  NADH [inside] + 5 H+ [inside] + Ubiquinone-8 [inside] => NAD [inside] + 4 H+ [outside] + Ubiquinol-8 [inside]
NADH dehydrogenase [ubiquinone] 1 alpha subcomplex subunit 5 [mitochondria to mitochondria immem]
  genes: AT5G52840
  NADH [inside] + 5 H+ [inside] + Ubiquinone-8 [inside] => NAD [inside] + 4 H+ [outside] + Ubiquinol-8 [inside]
NADH dehydrogenase [ubiquinone] 1 alpha subcomplex subunit 6 [mitochondria to mitochondria immem]
  genes: AT3G12260
  NADH [inside] + 5 H+ [inside] + Ubiquinone-8 [inside] => NAD [inside] + 4 H+ [outside] + Ubiquinol-8 [inside]
NADH dehydrogenase [ubiquinone] 1 alpha subcomplex subunit 8 [mitochondria to mitochondria immem]
  genes: AT5G18800, AT3G06310
  NADH [inside] + 5 H+ [inside] + Ubiquinone-8 [inside] => NAD [inside] + 4 H+ [outside] + Ubiquinol-8 [inside]
NADH dehydrogenase [ubiquinone] 1 alpha subcomplex subunit 9 [mitochondria to mitochondria immem]
  genes: AT2G20360
  NADH [inside] + 5 H+ [inside] + Ubiquinone-8 [inside] => NAD [inside] + 4 H+ [outside] + Ubiquinol-8 [inside]
NADH dehydrogenase [ubiquinone] 1 beta subcomplex subunit 10 [mitochondria to mitochondria immem]
  genes: AT1G49140, AT3G18410
  NADH [inside] + 5 H+ [inside] + Ubiquinone-8 [inside] => NAD [inside] + 4 H+ [outside] + Ubiquinol-8 [inside]
NADH dehydrogenase [ubiquinone] 1 beta subcomplex subunit 2 [mitochondria to mitochondria immem]
  genes: AT1G76200
  NADH [inside] + 5 H+ [inside] + Ubiquinone-8 [inside] => NAD [inside] + 4 H+ [outside] + Ubiquinol-8 [inside]
NADH dehydrogenase [ubiquinone] 1 beta subcomplex subunit 3 [mitochondria to mitochondria immem]
  genes: AT2G02510, AT1G14450
  NADH [inside] + 5 H+ [inside] + Ubiquinone-8 [inside] => NAD [inside] + 4 H+ [outside] + Ubiquinol-8 [inside]
NADH dehydrogenase [ubiquinone] 1 beta subcomplex subunit 7 [mitochondria to mitochondria immem]
  genes: AT2G02050
  NADH [inside] + 5 H+ [inside] + Ubiquinone-8 [inside] => NAD [inside] + 4 H+ [outside] + Ubiquinol-8 [inside]
NADH dehydrogenase [ubiquinone] 1 beta subcomplex subunit 8 [mitochondria to mitochondria immem]
  genes: AT5G47570
  NADH [inside] + 5 H+ [inside] + Ubiquinone-8 [inside] => NAD [inside] + 4 H+ [outside] + Ubiquinol-8 [inside]
NADH dehydrogenase [ubiquinone] 1 beta subcomplex subunit 9 [mitochondria to mitochondria immem]
  genes: CIB22 (AT4G34700)
  NADH [inside] + 5 H+ [inside] + Ubiquinone-8 [inside] => NAD [inside] + 4 H+ [outside] + Ubiquinol-8 [inside]
NADH dehydrogenase [ubiquinone] flavoprotein 1 (EC 1.6.5.3) (EC 1.6.99.3) [mitochondria to mitochondria immem]
  genes: CI51 (AT5G08530)
  NADH [inside] + 5 H+ [inside] + Ubiquinone-8 [inside] => NAD [inside] + 4 H+ [outside] + Ubiquinol-8 [inside]
NADH dehydrogenase [ubiquinone] flavoprotein 2 (EC 1.6.5.3) (EC 1.6.99.3) [mitochondria to mitochondria immem]
  genes: AT4G02580
  NADH [inside] + 5 H+ [inside] + Ubiquinone-8 [inside] => NAD [inside] + 4 H+ [outside] + Ubiquinol-8 [inside]
NADH dehydrogenase [ubiquinone] iron-sulfur protein 1 (EC 1.6.5.3) (EC 1.6.99.3) [mitochondria to mitochondria immem]
  genes: EMB1467 (AT5G37510)
  NADH [inside] + 5 H+ [inside] + Ubiquinone-8 [inside] => NAD [inside] + 4 H+ [outside] + Ubiquinol-8 [inside]
NADH dehydrogenase [ubiquinone] iron-sulfur protein 2 (EC 1.6.5.3) (EC 1.6.99.3) [mitochondria to mitochondria immem]
  genes: nad7 (ATMG00510)
  NADH [inside] + 5 H+ [inside] + Ubiquinone-8 [inside] => NAD [inside] + 4 H+ [outside] + Ubiquinol-8 [inside]
NADH dehydrogenase [ubiquinone] iron-sulfur protein 3 (EC 1.6.5.3) (EC 1.6.99.3) [mitochondria to mitochondria immem]
  genes: ATMG00070
  NADH [inside] + 5 H+ [inside] + Ubiquinone-8 [inside] => NAD [inside] + 4 H+ [outside] + Ubiquinol-8 [inside]
NADH dehydrogenase [ubiquinone] iron-sulfur protein 4 [mitochondria to mitochondria immem]
  genes: FRO1 (AT5G67590)
  NADH [inside] + 5 H+ [inside] + Ubiquinone-8 [inside] => NAD [inside] + 4 H+ [outside] + Ubiquinol-8 [inside]
NADH dehydrogenase [ubiquinone] iron-sulfur protein 5 [mitochondria to mitochondria immem]
  genes: AT2G47690, AT3G62790
  NADH [inside] + 5 H+ [inside] + Ubiquinone-8 [inside] => NAD [inside] + 4 H+ [outside] + Ubiquinol-8 [inside]
NADH dehydrogenase [ubiquinone] iron-sulfur protein 6 [mitochondria to mitochondria immem]
  genes: AT3G03070
  NADH [inside] + 5 H+ [inside] + Ubiquinone-8 [inside] => NAD [inside] + 4 H+ [outside] + Ubiquinol-8 [inside]
NADH dehydrogenase [ubiquinone] iron-sulfur protein 7 (EC 1.6.5.3) (EC 1.6.99.3) [mitochondria to mitochondria immem]
  genes: AT5G11770
  NADH [inside] + 5 H+ [inside] + Ubiquinone-8 [inside] => NAD [inside] + 4 H+ [outside] + Ubiquinol-8 [inside]
NADH dehydrogenase [ubiquinone] iron-sulfur protein 8 (EC 1.6.5.3) (EC 1.6.99.3) [mitochondria to mitochondria immem]
  genes: ndhI (ATCG01090), AT1G16700, AT1G79010
  NADH [inside] + 5 H+ [inside] + Ubiquinone-8 [inside] => NAD [inside] + 4 H+ [outside] + Ubiquinol-8 [inside]

Class: Energy

MetaCyc pathways covered: aerobic respiration I (cytochrome c); aerobic respiration III (alternative oxidase pathway)